MapMan bin: Lipid metabolism > lipid degradation > phospholipase activities > phospholipase A1 activities > phospholipase A1 (PC-PLA1)
Species: Phyllostachys edulis
Database: MapMan bin assignment (PLAZA 5.0)
Identifier: 5.7.2.1.1
Parent bin: Lipid metabolism > lipid degradation > phospholipase activities > phospholipase A1 activities

Genes assigned to this bin (28):
- PH02Gene04192
- PH02Gene04193
- PH02Gene09468
- PH02Gene09469
- PH02Gene11560
- PH02Gene12597
- PH02Gene14535
- PH02Gene14539
- PH02Gene14540
- PH02Gene16968
- PH02Gene22250
- PH02Gene22251
- PH02Gene26880
- PH02Gene28928
- PH02Gene29835
- PH02Gene30994
- PH02Gene30995
- PH02Gene30999
- PH02Gene32342
- PH02Gene35957
- PH02Gene36733
- PH02Gene37227
- PH02Gene37982
- PH02Gene43180
- PH02Gene44894
- PH02Gene45765
- PH02Gene45937
- PH02Gene47055
